L-phenylalanine degradation in Vibrio sinaloensis DSM 21326

Class: Amino-acid degradation. Proteins placed by automatic annotation (unreviewed entries).

Sub-pathway: acetoacetate and fumarate from L-phenylalanine
Step 1 of 6: phenylalanine 4-monooxygenase (EC 1.14.16.1). Genes: phhA (VISI1226_09619, E8M972)
  (6R)-L-erythro-5,6,7,8-tetrahydrobiopterin + L-phenylalanine + O2 = (4aS,6R)-4a-hydroxy-L-erythro-5,6,7,8-tetrahydrobiopterin + L-tyrosine [RHEA:20273]
